Organism: Amborella trichopoda
Source: MapMan bin assignment (PLAZA 5.0)

Genes assigned to this bin (1):
- ATR0589G121

MapMan bin: Photosynthesis > photophosphorylation > photosystem II > photosynthetic acclimation > acclimation factor activities > acclimation factor (APE)
Identifier: 1.1.1.5.5.2
Parent bin: Photosynthesis > photophosphorylation > photosystem II > photosynthetic acclimation > acclimation factor activities
